Organism: Gemmata obscuriglobus. Proteins placed by automatic annotation (unreviewed entries).

Sub-pathway: 1-deoxy-D-xylulose 5-phosphate from D-glyceraldehyde 3-phosphate and pyruvate
Step 1 of 1: 1-deoxy-D-xylulose-5-phosphate synthase (EC 2.2.1.7). Genes: dxs (C1280_36035, A0A2Z3HJ70)
  D-glyceraldehyde 3-phosphate + pyruvate + H(+) = 1-deoxy-D-xylulose 5-phosphate + CO2 [RHEA:12605]

Pathway: 1-deoxy-D-xylulose 5-phosphate biosynthesis (metabolic intermediate biosynthesis) in Gemmata obscuriglobus.
